Spermidine biosynthesis in Oceanococcus atlanticus

Class: Amine and polyamine biosynthesis. Proteins placed by automatic annotation (unreviewed entries).

Sub-pathway: spermidine from putrescine
Step 1 of 1: spermidine synthase (EC 2.5.1.16). Genes: speE (ATO7_06980, A0A1Y1SIV1)
  S-adenosyl 3-(methylsulfanyl)propylamine + putrescine = S-methyl-5'-thioadenosine + spermidine + H(+) [RHEA:12721]
